Acetyl-CoA biosynthesis in Oceanobacillus profundus

Class: Metabolic intermediate biosynthesis. Proteins placed by automatic annotation (unreviewed entries).

Sub-pathway: acetyl-CoA from acetate
Step 1 of 2: acetate kinase (EC 2.7.2.1). Genes: ackA (D1B32_07675, A0A417YIS4)
  acetate + ATP = acetyl phosphate + ADP [RHEA:11352]
